Organism: Salibacterium salarium. Proteins placed by automatic annotation (unreviewed entries).

Sub-pathway: AMP from ADP
Step 1 of 1: adenylate kinase (EC 2.7.4.3). Genes: adk (D7Z54_34500, A0A3R9QEI4), adk (D7Z54_34975, A0A428MRL2)
  AMP + ATP = 2 ADP [RHEA:12973]

Sub-pathway: AMP from adenine
Step 1 of 1: adenine phosphoribosyltransferase (EC 2.4.2.7). Genes: apt (D7Z54_20425, A0A3R9QJ46), apt (D7Z54_04440, A0A428N7R3)
  AMP + diphosphate = 5-phospho-alpha-D-ribose 1-diphosphate + adenine [RHEA:16609]

Pathway: AMP biosynthesis via salvage pathway (purine metabolism) in Salibacterium salarium.
